Organism: Arabidopsis thaliana
Source: MapMan bin assignment (Mercator4 X4, Ensembl Plants 39)

Genes assigned to this bin (2):
- AT1G48970 (NagB/RpiA/CoA transferase-like superfamily protein)
- AT2G44070 (NagB/RpiA/CoA transferase-like superfamily protein)

MapMan bin: Protein biosynthesis > translation initiation > pre-initiation complex (PIC) > eIF2B eIF2-GDP recycling complex > eIF2B-delta
Identifier: 17.3.1.5.4
Parent bin: Protein biosynthesis > translation initiation > pre-initiation complex (PIC) > eIF2B eIF2-GDP recycling complex
